Peptidoglycan biosynthesis in Rhodanobacter fulvus Jip2

Class: Cell wall biogenesis. Proteins placed by automatic annotation (unreviewed entries).

Member: D-alanine--D-alanine ligase (EC 6.3.2.4). Genes: ddl (UU9_02923, I4VXK2)
  2 D-alanine + ATP = D-alanyl-D-alanine + ADP + phosphate + H(+) [RHEA:11224]
Member: UDP-N-acetylmuramate dehydrogenase (EC 1.3.1.98). Genes: murB (UU9_16496, I4VJ66)
  UDP-N-acetyl-alpha-D-muramate + NADP(+) = UDP-N-acetyl-3-O-(1-carboxyvinyl)-alpha-D-glucosamine + NADPH + H(+) [RHEA:12248]
Member: UDP-N-acetylmuramoyl-L-alanine--D-glutamate ligase (EC 6.3.2.9); UDP-N-acetylmuramoyl-L-alanine--L-glutamate ligase (EC 6.3.2.53). Genes: murD (UU9_04452, I4VVZ4)
  UDP-N-acetyl-alpha-D-muramoyl-L-alanine + D-glutamate + ATP = UDP-N-acetyl-alpha-D-muramoyl-L-alanyl-D-glutamate + ADP + phosphate + H(+) [RHEA:16429]
  UDP-N-acetyl-alpha-D-muramoyl-L-alanine + L-glutamate + ATP = UDP-N-acetyl-alpha-D-muramoyl-L-alanyl-L-glutamate + ADP + phosphate + H(+) [RHEA:58816]
Member: UDP-N-acetylglucosamine 1-carboxyvinyltransferase (EC 2.5.1.7). Genes: murA (UU9_14820, I4VKN0)
  phosphoenolpyruvate + UDP-N-acetyl-alpha-D-glucosamine = UDP-N-acetyl-3-O-(1-carboxyvinyl)-alpha-D-glucosamine + phosphate [RHEA:18681]
Member: UDP-N-acetylmuramate--L-alanine ligase (EC 6.3.2.8). Genes: murC (UU9_02928, I4VXK3)
  UDP-N-acetyl-alpha-D-muramate + L-alanine + ATP = UDP-N-acetyl-alpha-D-muramoyl-L-alanine + ADP + phosphate + H(+) [RHEA:23372]
Member: UDP-N-acetylmuramoyl-L-alanyl-D-glutamate--2,6-diaminopimelate ligase (EC 6.3.2.13). Genes: murE (UU9_02953, I4VXK8)
  UDP-N-acetyl-alpha-D-muramoyl-L-alanyl-D-glutamate + meso-2,6-diaminopimelate + ATP = UDP-N-acetyl-alpha-D-muramoyl-L-alanyl-gamma-D-glutamyl-meso-2,6-diaminopimelate + ADP + phosphate + H(+) [RHEA:23676]
Member: peptidoglycan glycosyltransferase (EC 2.4.99.28). Genes: UU9_14990 (I4VKK1), mrdB (UU9_11833, I4VN45), UU9_07586 (I4VS69), mtgA (UU9_04964, I4VU09), ftsW (UU9_02938, I4VXK5), UU9_00260 (I4W0Z3)
  [GlcNAc-(1->4)-Mur2Ac(oyl-L-Ala-gamma-D-Glu-L-Lys-D-Ala-D-Ala)](n)-di-trans,octa-cis-undecaprenyl diphosphate + beta-D-GlcNAc-(1->4)-Mur2Ac(oyl-L-Ala-gamma-D-Glu-L-Lys-D-Ala-D-Ala)-di-trans,octa-cis-undecaprenyl diphosphate = [GlcNAc-(1->4)-Mur2Ac(oyl-L-Ala-gamma-D-Glu-L-Lys-D-Ala-D-Ala)](n+1)-di-trans,octa-cis-undecaprenyl diphosphate + di-trans,octa-cis-undecaprenyl diphosphate + H(+) [RHEA:23708]
Member: UDP-N-acetylmuramoyl-tripeptide--D-alanyl-D-alanine ligase (EC 6.3.2.10). Genes: murF (UU9_02948, I4VXK7)
  D-alanyl-D-alanine + UDP-N-acetyl-alpha-D-muramoyl-L-alanyl-gamma-D-glutamyl-meso-2,6-diaminopimelate + ATP = UDP-N-acetyl-alpha-D-muramoyl-L-alanyl-gamma-D-glutamyl-meso-2,6-diaminopimeloyl-D-alanyl-D-alanine + ADP + phosphate + H(+) [RHEA:28374]
Member: phospho-N-acetylmuramoyl-pentapeptide-transferase (EC 2.7.8.13). Genes: mraY (UU9_02943, I4VXK6)
  UDP-N-acetyl-alpha-D-muramoyl-L-alanyl-gamma-D-glutamyl-meso-2,6-diaminopimeloyl-D-alanyl-D-alanine + di-trans,octa-cis-undecaprenyl phosphate = di-trans,octa-cis-undecaprenyl diphospho-N-acetyl-alpha-D-muramoyl-L-alanyl-D-glutamyl-meso-2,6-diaminopimeloyl-D-alanyl-D-alanine + UMP [RHEA:28386]
Member: undecaprenyldiphospho-muramoylpentapeptide beta-N-acetylglucosaminyltransferase (EC 2.4.1.227). Genes: murG (UU9_02933, I4VXK4)
  di-trans,octa-cis-undecaprenyl diphospho-N-acetyl-alpha-D-muramoyl-L-alanyl-D-glutamyl-meso-2,6-diaminopimeloyl-D-alanyl-D-alanine + UDP-N-acetyl-alpha-D-glucosamine = di-trans,octa-cis-undecaprenyl diphospho-[N-acetyl-alpha-D-glucosaminyl-(1->4)]-N-acetyl-alpha-D-muramoyl-L-alanyl-D-glutamyl-meso-2,6-diaminopimeloyl-D-alanyl-D-alanine + UDP + H(+) [RHEA:31227]
Member: UDP-N-acetyl-alpha-D-muramoyl-L-alanyl-L-glutamate epimerase (EC 5.1.1.23). Genes: murL (UU9_04457, I4VVZ5)
  UDP-N-acetyl-alpha-D-muramoyl-L-alanyl-L-glutamate + ATP + H2O = UDP-N-acetyl-alpha-D-muramoyl-L-alanyl-D-glutamate + AMP + diphosphate + H(+) [RHEA:58812]
Other members. Genes: mrdA (UU9_11828, I4VN44), UU9_11848 (I4VN48), murJ (UU9_10642, I4VPF4), UU9_05234 (I4VTW4), UU9_03917 (I4VWI4), ftsI (UU9_02958, I4VXK9)
